One subsystem of AGORA2 Lachnospira pectinoschiza ERR1022352, a genome-scale metabolic model of Lachnospira pectinoschiza ERR1022352, version 2.01: 8 reactions and 10 genes.
Reactions are grouped by the subsystem they have in other AGORA2 strains.

- ATP + 5-Phospho-alpha-D-ribose 1-diphosphate → Diphosphate + 1-(5-Phosphoribosyl)-ATP in the cytoplasm. ATP phosphoribosyltransferase (EC 2.4.2.17), encoded by ERR1022352.contigs.RAST.CDS.1088 or (unknown gene and ERR1022352.contigs.RAST.CDS.1089).
- Water + L-Histidinol phosphate → L-Histidinol + hydrogenphosphate in the cytoplasm. histidinol-phosphatase (EC 3.1.3.15), encoded by ERR1022352.contigs.RAST.CDS.635.
- L-Histidinol + Nicotinamide adenine dinucleotide ⇌ proton + L-Histidinal + Nicotinamide adenine dinucleotide - reduced in the cytoplasm. L-histidinol:NAD+ oxidoreductase, encoded by ERR1022352.contigs.RAST.CDS.1087.
- Water + L-Histidinal + Nicotinamide adenine dinucleotide → 2 proton + L-histidine + Nicotinamide adenine dinucleotide - reduced in the cytoplasm. L-histidinal:NAD+ oxidoreductase, encoded by ERR1022352.contigs.RAST.CDS.1087.
- 2-Oxoglutarate + L-Histidinol phosphate ⇌ L-glutamate + 3-(Imidazol-4-yl)-2-oxopropyl phosphate in the cytoplasm. Histidinol-phosphate aminotransferase (EC 2.6.1.9), encoded by unknown gene and (ERR1022352.contigs.RAST.CDS.2293 or ERR1022352.contigs.RAST.CDS.900).
- 1-(5-Phosphoribosyl)-5-[(5-phosphoribosylamino)methylideneamino]imidazole-4-carboxamide ⇌ 5-[(5-phospho-1-deoxyribulos-1-ylamino)methylideneamino]-1-(5-phosphoribosyl)imidazole-4-carboxamide in the cytoplasm. 1-(5-phosphoribosyl)-5-[(5-phosphoribosylamino)methylideneamino)imidazole-4-carboxamide isomerase (EC 5.3.1.16), encoded by ERR1022352.contigs.RAST.CDS.1085.
- L-glutamine + 5-[(5-phospho-1-deoxyribulos-1-ylamino)methylideneamino]-1-(5-phosphoribosyl)imidazole-4-carboxamide → 5-Amino-1-(5-Phospho-D-ribosyl)imidazole-4-carboxamide + D-erythro-1-(Imidazol-4-yl)glycerol 3-phosphate + L-glutamate + proton in the cytoplasm. Imidazole-glycerol-3-phosphate synthase (EC 2.4.2.-), encoded by ERR1022352.contigs.RAST.CDS.1237 and ERR1022352.contigs.RAST.CDS.1238.
- D-erythro-1-(Imidazol-4-yl)glycerol 3-phosphate → Water + 3-(Imidazol-4-yl)-2-oxopropyl phosphate in the cytoplasm. imidazoleglycerol-phosphate dehydratase (EC 4.2.1.19), encoded by ERR1022352.contigs.RAST.CDS.1086.

Genes: ERR1022352.contigs.RAST.CDS.1088, ERR1022352.contigs.RAST.CDS.1089, ERR1022352.contigs.RAST.CDS.1087, ERR1022352.contigs.RAST.CDS.635, ERR1022352.contigs.RAST.CDS.2293, ERR1022352.contigs.RAST.CDS.900, ERR1022352.contigs.RAST.CDS.1237, ERR1022352.contigs.RAST.CDS.1238, ERR1022352.contigs.RAST.CDS.1086, ERR1022352.contigs.RAST.CDS.1085

Subsystem: Histidine metabolism